MapMan bin: Photosynthesis > photophosphorylation > ATP synthase complex > assembly > assembly factor (BFA1)
Species: Ceratophyllum demersum
Database: MapMan bin assignment (PLAZA 5.0)
Identifier: 1.1.9.3.2
Parent bin: Photosynthesis > photophosphorylation > ATP synthase complex > assembly

Genes assigned to this bin (1):
- CDE04G0700
